Organism: Drosophila pseudoobscura pseudoobscura. Proteins placed by automatic annotation (unreviewed entries).

Sub-pathway: L-kynurenine from L-tryptophan
Step 2 of 2: arylformamidase (EC 3.5.1.9). Genes: KFase (A0A6I8V7K7)
  N-formyl-L-kynurenine + H2O = L-kynurenine + formate + H(+) [RHEA:13009]

Pathway: L-tryptophan degradation via kynurenine pathway (amino-acid degradation) in Drosophila pseudoobscura pseudoobscura.
